Organism: Magnolia biondii
Source: MapMan bin assignment (PLAZA 5.0)

Genes assigned to this bin (3):
- MBI02_g32746_MAGBIO
- MBI12_g21751_MAGBIO
- MBI04_g32676_MAGBIO

MapMan bin: Lipid metabolism > sphingolipid biosynthesis > serine C-palmitoyltransferase regulator (ORM)
Identifier: 5.4.2
Parent bin: Lipid metabolism > sphingolipid biosynthesis
